MapMan bin: Protein homeostasis > protein quality control > Hsp90 chaperone system > Hsp90-co-chaperone (SGT1)
Species: Lupinus albus
Database: MapMan bin assignment (PLAZA 5.0)
Identifier: 19.1.6.3
Parent bin: Protein homeostasis > protein quality control > Hsp90 chaperone system

Genes assigned to this bin (2):
- Lalb_Chr09g0320811
- Lalb_Chr21g0305291
